Organism: Klebsiella pneumoniae subsp. ozaenae. Proteins placed by automatic annotation (unreviewed entries).

Sub-pathway: sn-glycerol 3-phosphate from glycerol
Step 1 of 1: glycerol kinase (EC 2.7.1.30). Genes: glpK_1 (NCTC5050_03167, A0A378AWR3)
  glycerol + ATP = sn-glycerol 3-phosphate + ADP + H(+) [RHEA:21644]

Sub-pathway: glycerone phosphate from sn-glycerol 3-phosphate (anaerobic route)
Step 1 of 1: glycerol-3-phosphate dehydrogenase (EC 1.1.5.3). Genes: glpA (NCTC5050_01510, A0A377Z9Y0), glpB (NCTC5050_01509, A0A377ZCR5)
  a quinone + sn-glycerol 3-phosphate = dihydroxyacetone phosphate + a quinol [RHEA:18977]

Pathway: glycerol degradation via glycerol kinase pathway (polyol metabolism) in Klebsiella pneumoniae subsp. ozaenae.
